A KEGG organism pathway
Organism: Pectobacterium punjabense (Prokaryotes > Bacteria > Enterobacteria > Pectobacterium)
Genes are placed on KEGG's reference pathway by orthology. The organism may not use every step.

Genes:
  E2566_02780: 5-formyltetrahydrofolate cyclo-ligase [K01934; EC 6.3.3.2]
  folA (E2566_18410): type 3 dihydrofolate reductase [K00287; EC 1.5.1.3]
  E2566_15690: serine hydroxymethyltransferase [K00600; EC 2.1.2.1]
  E2566_19480: serine hydroxymethyltransferase [K00600; EC 2.1.2.1]
  thyA (E2566_05200): thymidylate synthase [K00560; EC 2.1.1.45]
  mmuM (E2566_08485): homocysteine S-methyltransferase [K00547; EC 2.1.1.10]
  metH (E2566_19145): methionine synthase [K00548; EC 2.1.1.13]

This pathway is Folate transport and metabolism - Pectobacterium punjabense.
KEGG pathway ppuj04981
Class: Organismal Systems > Digestive system
